Tetrahydrofolate biosynthesis in Marinitoga hydrogenitolerans DSM 16785

Class: Cofactor biosynthesis. Proteins placed by automatic annotation (unreviewed entries).

Other members. Genes: SAMN02745164_00933 (A0A1M4VHD7)
